glysoja_034380 targets
Glycine soja, PlantRegMap

Method: promoter motif matches that lie in conserved elements or pass the FunTFBS conservation filter

Targets with a functional binding site (FunTFBS) (408):
glysoja_000553, glysoja_000728, glysoja_000769, glysoja_000854, glysoja_000893, glysoja_000940, glysoja_000971, glysoja_001139, glysoja_001179, glysoja_001199, glysoja_001650, glysoja_001664, glysoja_001708, glysoja_001712, glysoja_001762, glysoja_001767, glysoja_001865, glysoja_002015, glysoja_002058, glysoja_002062, glysoja_002291, glysoja_002358, glysoja_002441, glysoja_002485, glysoja_002527,
glysoja_002605, glysoja_002668, glysoja_002738, glysoja_002789, glysoja_002995, glysoja_003390, glysoja_003405, glysoja_003439, glysoja_003444, glysoja_003502, glysoja_003707, glysoja_003881, glysoja_003885, glysoja_004235, glysoja_004258, glysoja_004293, glysoja_004396, glysoja_004647, glysoja_005032, glysoja_005277, glysoja_005518, glysoja_005626, glysoja_005886, glysoja_005900, glysoja_005901,
glysoja_005929, glysoja_005931, glysoja_005967, glysoja_005992, glysoja_006059, glysoja_006298, glysoja_006373, glysoja_006469, glysoja_006496, glysoja_006687, glysoja_006892, glysoja_006971, glysoja_006982, glysoja_007324, glysoja_007774, glysoja_007805, glysoja_007922, glysoja_008092, glysoja_008214, glysoja_008244, glysoja_008631, glysoja_008879, glysoja_008959, glysoja_009045, glysoja_009113,
glysoja_009114, glysoja_009214, glysoja_009221, glysoja_009334, glysoja_009402, glysoja_009463, glysoja_009517, glysoja_009548, glysoja_009736, glysoja_009938, glysoja_010060, glysoja_010185, glysoja_010298, glysoja_010515, glysoja_010584, glysoja_010652, glysoja_010653, glysoja_010674, glysoja_010821, glysoja_010823, glysoja_010844, glysoja_010968, glysoja_010979, glysoja_011402, glysoja_011572,
glysoja_011719, glysoja_011938, glysoja_011969, glysoja_012028, glysoja_012074, glysoja_012109, glysoja_012148, glysoja_012230, glysoja_012516, glysoja_012670, glysoja_012709, glysoja_012889, glysoja_012984, glysoja_013022, glysoja_013121, glysoja_013188, glysoja_013193, glysoja_013375, glysoja_013446, glysoja_013502, glysoja_013816, glysoja_014058, glysoja_014264, glysoja_014275, glysoja_014302,
glysoja_014311, glysoja_014355, glysoja_014370, glysoja_014374, glysoja_014412, glysoja_014500, glysoja_014677, glysoja_014700, glysoja_014867, glysoja_014948, glysoja_014998, glysoja_015050, glysoja_015177, glysoja_015192, glysoja_015285, glysoja_015311, glysoja_015572, glysoja_015745, glysoja_015841, glysoja_015842, glysoja_015848, glysoja_015995, glysoja_016010, glysoja_016055, glysoja_016319,
glysoja_016484, glysoja_016530, glysoja_016808, glysoja_016845, glysoja_016884, glysoja_016934, glysoja_017146, glysoja_017160, glysoja_017213, glysoja_017360, glysoja_017381, glysoja_017413, glysoja_017446, glysoja_017505, glysoja_017549, glysoja_017639, glysoja_017684, glysoja_017775, glysoja_017873, glysoja_017882, glysoja_017936, glysoja_017938, glysoja_017959, glysoja_017974, glysoja_018003,
glysoja_018117, glysoja_018118, glysoja_018387, glysoja_018782, glysoja_018857, glysoja_018907, glysoja_019028, glysoja_019174, glysoja_019175, glysoja_019194, glysoja_019237, glysoja_019304, glysoja_019356, glysoja_019390, glysoja_019461, glysoja_019527, glysoja_019637, glysoja_019638, glysoja_019652, glysoja_019673, glysoja_019897, glysoja_019927, glysoja_020059, glysoja_020391, glysoja_020431,
glysoja_020442, glysoja_020501, glysoja_020698, glysoja_020730, glysoja_021074, glysoja_021177, glysoja_021207, glysoja_021306, glysoja_021725, glysoja_021815, glysoja_022008, glysoja_022028, glysoja_022029, glysoja_022129, glysoja_022237, glysoja_022294, glysoja_022306, glysoja_022385, glysoja_022539, glysoja_022635, glysoja_022650, glysoja_022651, glysoja_022926, glysoja_023011, glysoja_023147,
glysoja_023150, glysoja_023152, glysoja_023190, glysoja_023214, glysoja_023450, glysoja_023587, glysoja_023754, glysoja_023775, glysoja_023813, glysoja_024102, glysoja_024228, glysoja_024493, glysoja_024504, glysoja_024559, glysoja_024561, glysoja_024671, glysoja_024838, glysoja_024982, glysoja_025093, glysoja_025241, glysoja_025398, glysoja_025478, glysoja_025531, glysoja_025536, glysoja_025556,
glysoja_025761, glysoja_025762, glysoja_025967, glysoja_025968, glysoja_026095, glysoja_026188, glysoja_026333, glysoja_026933, glysoja_027170, glysoja_027270, glysoja_027302, glysoja_027307, glysoja_027410, glysoja_027630, glysoja_027665, glysoja_027666, glysoja_027770, glysoja_027880, glysoja_028034, glysoja_028104, glysoja_028195, glysoja_028268, glysoja_028283, glysoja_028548, glysoja_028574,
glysoja_028626, glysoja_029019, glysoja_029113, glysoja_029138, glysoja_029243, glysoja_029287, glysoja_029426, glysoja_029667, glysoja_029856, glysoja_029897, glysoja_030453, glysoja_030479, glysoja_030531, glysoja_030573, glysoja_030604, glysoja_030784, glysoja_030800, glysoja_030835, glysoja_030900, glysoja_030908, glysoja_031290, glysoja_031375, glysoja_031603, glysoja_031993, glysoja_032018,
glysoja_032065, glysoja_032093, glysoja_032186, glysoja_032307, glysoja_032465, glysoja_032488, glysoja_032799, glysoja_032823, glysoja_032941, glysoja_033300, glysoja_033376, glysoja_033417, glysoja_033565, glysoja_033804, glysoja_033827, glysoja_034146, glysoja_034269, glysoja_034271, glysoja_034379, glysoja_034585, glysoja_034633, glysoja_034714, glysoja_034893, glysoja_034933, glysoja_035187,
glysoja_035259, glysoja_035278, glysoja_035284, glysoja_035333, glysoja_035421, glysoja_036079, glysoja_036412, glysoja_036413, glysoja_036446, glysoja_036447, glysoja_036553, glysoja_036664, glysoja_036683, glysoja_036846, glysoja_036989, glysoja_037029, glysoja_037376, glysoja_037478, glysoja_037494, glysoja_037517, glysoja_037589, glysoja_037637, glysoja_037682, glysoja_037686, glysoja_037687,
glysoja_037764, glysoja_038061, glysoja_038348, glysoja_038412, glysoja_038614, glysoja_038615, glysoja_038819, glysoja_038965, glysoja_039168, glysoja_039171, glysoja_039248, glysoja_039456, glysoja_039927, glysoja_039943, glysoja_040065, glysoja_040160, glysoja_040181, glysoja_040486, glysoja_040580, glysoja_040658, glysoja_040691, glysoja_040756, glysoja_040871, glysoja_041039, glysoja_041263,
glysoja_041560, glysoja_041604, glysoja_041695, glysoja_041820, glysoja_042124, glysoja_042128, glysoja_042197, glysoja_042527, glysoja_042845, glysoja_043502, glysoja_044059, glysoja_044480, glysoja_044541, glysoja_045214, glysoja_045231, glysoja_045342, glysoja_045525, glysoja_045555, glysoja_045717, glysoja_045756, glysoja_045888, glysoja_046033, glysoja_046436, glysoja_046475, glysoja_046615,
glysoja_046762, glysoja_047677, glysoja_047911, glysoja_048218, glysoja_048391, glysoja_049081, glysoja_049297, glysoja_050019

Targets with a motif in a conserved element (519):
glysoja_000123, glysoja_000220, glysoja_000397, glysoja_000398, glysoja_000443, glysoja_000446, glysoja_000687, glysoja_000794, glysoja_000804, glysoja_001133, glysoja_001161, glysoja_001220, glysoja_001247, glysoja_001345, glysoja_001401, glysoja_001476, glysoja_001512, glysoja_001517, glysoja_001524, glysoja_001675, glysoja_001740, glysoja_001892, glysoja_002054, glysoja_002085, glysoja_002234,
glysoja_002250, glysoja_002275, glysoja_002293, glysoja_002328, glysoja_002476, glysoja_002477, glysoja_002520, glysoja_002543, glysoja_002597, glysoja_002644, glysoja_002711, glysoja_002813, glysoja_003017, glysoja_003169, glysoja_003249, glysoja_003322, glysoja_003368, glysoja_003649, glysoja_003720, glysoja_003783, glysoja_003795, glysoja_003838, glysoja_003858, glysoja_003918, glysoja_003945,
glysoja_003976, glysoja_004002, glysoja_004023, glysoja_004106, glysoja_004162, glysoja_004287, glysoja_004387, glysoja_004526, glysoja_004767, glysoja_004926, glysoja_004984, glysoja_005216, glysoja_005237, glysoja_005283, glysoja_005470, glysoja_005532, glysoja_005637, glysoja_005736, glysoja_005766, glysoja_005785, glysoja_005796, glysoja_005830, glysoja_005964, glysoja_005970, glysoja_005988,
glysoja_006079, glysoja_006116, glysoja_006180, glysoja_006236, glysoja_006342, glysoja_006384, glysoja_006403, glysoja_006464, glysoja_006519, glysoja_006620, glysoja_006823, glysoja_006868, glysoja_006906, glysoja_006983, glysoja_007043, glysoja_007084, glysoja_007087, glysoja_007268, glysoja_007292, glysoja_007391, glysoja_007411, glysoja_007525, glysoja_007767, glysoja_007849, glysoja_007857,
glysoja_007949, glysoja_008102, glysoja_008373, glysoja_008440, glysoja_008467, glysoja_008683, glysoja_008737, glysoja_008828, glysoja_008868, glysoja_008905, glysoja_009083, glysoja_009177, glysoja_009275, glysoja_009346, glysoja_009521, glysoja_009646, glysoja_009697, glysoja_009724, glysoja_009753, glysoja_009919, glysoja_009956, glysoja_010151, glysoja_010173, glysoja_010265, glysoja_010285,
glysoja_010287, glysoja_010316, glysoja_010390, glysoja_010578, glysoja_010613, glysoja_010654, glysoja_010894, glysoja_010995, glysoja_011003, glysoja_011058, glysoja_011177, glysoja_011289, glysoja_011328, glysoja_011481, glysoja_011513, glysoja_011551, glysoja_011601, glysoja_011637, glysoja_011811, glysoja_011859, glysoja_011867, glysoja_011885, glysoja_011941, glysoja_011965, glysoja_011995,
glysoja_012179, glysoja_012189, glysoja_012221, glysoja_012653, glysoja_012724, glysoja_012873, glysoja_012913, glysoja_013058, glysoja_013077, glysoja_013199, glysoja_013254, glysoja_013293, glysoja_013302, glysoja_013411, glysoja_013421, glysoja_013453, glysoja_013500, glysoja_013677, glysoja_013739, glysoja_013758, glysoja_013784, glysoja_013957, glysoja_014007, glysoja_014020, glysoja_014036,
glysoja_014139, glysoja_014177, glysoja_014331, glysoja_014349, glysoja_014490, glysoja_014644, glysoja_014756, glysoja_014828, glysoja_014835, glysoja_014861, glysoja_014870, glysoja_014943, glysoja_014981, glysoja_015037, glysoja_015127, glysoja_015140, glysoja_015203, glysoja_015424, glysoja_015546, glysoja_015564, glysoja_015574, glysoja_015647, glysoja_015670, glysoja_015698, glysoja_015783,
glysoja_015788, glysoja_015820, glysoja_015833, glysoja_015836, glysoja_016114, glysoja_016194, glysoja_016270, glysoja_016271, glysoja_016274, glysoja_016295, glysoja_016298, glysoja_016447, glysoja_016657, glysoja_016684, glysoja_016687, glysoja_016694, glysoja_016764, glysoja_016771, glysoja_016772, glysoja_017045, glysoja_017177, glysoja_017267, glysoja_017416, glysoja_017525, glysoja_017569,
glysoja_017571, glysoja_017870, glysoja_017943, glysoja_017998, glysoja_017999, glysoja_018088, glysoja_018298, glysoja_018329, glysoja_018333, glysoja_018382, glysoja_018548, glysoja_018663, glysoja_018994, glysoja_019027, glysoja_019055, glysoja_019103, glysoja_019136, glysoja_019159, glysoja_019286, glysoja_019355, glysoja_019385, glysoja_019484, glysoja_019563, glysoja_019647, glysoja_019648,
glysoja_019664, glysoja_019747, glysoja_019760, glysoja_019931, glysoja_019970, glysoja_019999, glysoja_020158, glysoja_020183, glysoja_020240, glysoja_020303, glysoja_020392, glysoja_020425, glysoja_020447, glysoja_020527, glysoja_020546, glysoja_020570, glysoja_020619, glysoja_020645, glysoja_020646, glysoja_021011, glysoja_021045, glysoja_021127, glysoja_021203, glysoja_021239, glysoja_021292,
glysoja_021620, glysoja_021664, glysoja_021680, glysoja_021922, glysoja_022147, glysoja_022171, glysoja_022204, glysoja_022268, glysoja_022397, glysoja_022424, glysoja_022492, glysoja_022585, glysoja_022761, glysoja_022785, glysoja_023185, glysoja_023304, glysoja_023422, glysoja_023442, glysoja_023512, glysoja_023606, glysoja_023696, glysoja_023950, glysoja_024391, glysoja_024452, glysoja_024560,
glysoja_024570, glysoja_024603, glysoja_024604, glysoja_024729, glysoja_024866, glysoja_024995, glysoja_025028, glysoja_025144, glysoja_025182, glysoja_025275, glysoja_025369, glysoja_025373, glysoja_025682, glysoja_025913, glysoja_025914, glysoja_025992, glysoja_026149, glysoja_026513, glysoja_026781, glysoja_026876, glysoja_026886, glysoja_026907, glysoja_026959, glysoja_027117, glysoja_027349,
glysoja_027353, glysoja_027372, glysoja_027394, glysoja_027483, glysoja_027575, glysoja_027818, glysoja_027820, glysoja_028022, glysoja_028096, glysoja_028114, glysoja_028157, glysoja_028158, glysoja_028205, glysoja_028231, glysoja_028243, glysoja_028333, glysoja_028335, glysoja_028347, glysoja_028354, glysoja_028362, glysoja_028475, glysoja_028700, glysoja_028721, glysoja_028797, glysoja_028889,
glysoja_028890, glysoja_028902, glysoja_028903, glysoja_028911, glysoja_028952, glysoja_028981, glysoja_029054, glysoja_029171, glysoja_029185, glysoja_029306, glysoja_029350, glysoja_029400, glysoja_029568, glysoja_029616, glysoja_029908, glysoja_029962, glysoja_029974, glysoja_030123, glysoja_030285, glysoja_030696, glysoja_030809, glysoja_030837, glysoja_030844, glysoja_031033, glysoja_031109,
glysoja_031228, glysoja_031392, glysoja_031395, glysoja_031461, glysoja_031468, glysoja_031511, glysoja_031517, glysoja_031526, glysoja_031739, glysoja_031801, glysoja_031815, glysoja_031876, glysoja_032015, glysoja_032195, glysoja_032229, glysoja_032239, glysoja_032516, glysoja_032606, glysoja_032677, glysoja_032693, glysoja_032837, glysoja_032839, glysoja_032868, glysoja_032949, glysoja_032969,
glysoja_032987, glysoja_033011, glysoja_033016, glysoja_033314, glysoja_033329, glysoja_033352, glysoja_033358, glysoja_033611, glysoja_033839, glysoja_033841, glysoja_034053, glysoja_034273, glysoja_034322, glysoja_034382, glysoja_034577, glysoja_034823, glysoja_034832, glysoja_034857, glysoja_034914, glysoja_035226, glysoja_035272, glysoja_035309, glysoja_035569, glysoja_035765, glysoja_035846,
glysoja_035884, glysoja_036143, glysoja_036164, glysoja_036208, glysoja_036319, glysoja_036474, glysoja_036737, glysoja_036753, glysoja_036885, glysoja_036933, glysoja_037170, glysoja_037466, glysoja_037523, glysoja_037558, glysoja_037696, glysoja_037797, glysoja_037950, glysoja_038095, glysoja_038163, glysoja_038191, glysoja_038641, glysoja_038666, glysoja_038719, glysoja_038787, glysoja_038912,
glysoja_039032, glysoja_039049, glysoja_039367, glysoja_039420, glysoja_039472, glysoja_039500, glysoja_039505, glysoja_039876, glysoja_040064, glysoja_040141, glysoja_040261, glysoja_040350, glysoja_040493, glysoja_040499, glysoja_040521, glysoja_041146, glysoja_041412, glysoja_041479, glysoja_041628, glysoja_041741, glysoja_041743, glysoja_041744, glysoja_042160, glysoja_042334, glysoja_042454,
glysoja_042639, glysoja_042791, glysoja_042958, glysoja_043117, glysoja_043437, glysoja_043469, glysoja_043492, glysoja_043580, glysoja_043687, glysoja_043838, glysoja_044061, glysoja_044247, glysoja_044363, glysoja_044377, glysoja_044395, glysoja_044445, glysoja_044487, glysoja_044788, glysoja_045195, glysoja_045212, glysoja_045405, glysoja_045623, glysoja_045686, glysoja_045860, glysoja_046152,
glysoja_046434, glysoja_046772, glysoja_046821, glysoja_047117, glysoja_047119, glysoja_047135, glysoja_047632, glysoja_048364, glysoja_048497, glysoja_048580, glysoja_049121, glysoja_049192, glysoja_049354, glysoja_049450, glysoja_049592, glysoja_049744, glysoja_049931, glysoja_050009, glysoja_050012
